2799636.3 (emmamglass/ProbioticsAndWomensHealth): Valine, leucine and isoleucine biosynthesis
Organism: Catonella massiliensis
16 reactions and 9 genes.
The model file names no subsystems; reactions are grouped by the subsystem or pathway that their identifiers have in BiGG, VMH, KEGG or MetaCyc, so a group may be only a fragment of its pathway.
The model names genes by KEGG entries, such as ral:Rumal_1042. These are probably homologs, not this organism's own genes.

reaction | equation | compartment | EC | gene rule | PMID
rxn37956_c: (2R,3S)-3-isopropylmalate:NAD+ oxidoreductase | 3-Isopropylmalate + NAD <-> 2-isopropyl-3-oxosuccinate + NADH + H+ | cytosol | 1.1.1.85 | ral:Rumal_1042 | -
rxn27818_c: Dihydroxy-Acid Dehydratase | 2,3-Dihydroxy-3-methylvalerate -> 3MOP + H2O | cytosol | 4.2.1.9 | rix:RO1_05280 | -
rxn30334_c: (S)-2-acetolactate pyruvate-lyase (carboxylating) | 2 Pyruvate + H+ -> CO2 + (2S)-2-hydroxy-2-methyl-3-oxobutanoate | cytosol | 2.2.1.6, 4.1.3.18 | anr:Ana3638_14435 or acel:acsn021_33010 | -
rxn35351_c: (R)-2,3-Dihydroxy-3-methylbutanoate:NADP+ oxidoreductase (isomerizing) | NADPH + H+ + (2S)-2-hydroxy-2-methyl-3-oxobutanoate <-> NADP + (2R)-2,3-dihydroxy-3-methylbutanoate | cytosol | 1.1.1.86 | bhu:bhn_I1558 | -
rxn35527_c: (R)-2,3-Dihydroxy-3-methylbutanoate hydro-lyase | (2R)-2,3-dihydroxy-3-methylbutanoate -> H2O + 3-Methyl-2-oxobutanoate | cytosol | 4.2.1.9 | rix:RO1_05280 | -
rxn30151_c: 2-Isopropylmalate Synthase | Acetyl-CoA + 3-Methyl-2-oxobutanoate + H2O -> CoA + 2-Isopropylmalate + H+ | cytosol | 2.3.3.13, 4.1.3.12 | rho:RHOM_13905 or bpb:bpr_I2255 | -
rxn27543_c: Isopropylmalate Isomerase | 2-Isopropylmalate <-> H2O + 2-Isopropylmaleate | cytosol | 4.2.1.33 | coo:CCU_06730 or hsd:SD1D_1870 | -
rxn33015_c: Isopropylmalate Isomerase | 3-Isopropylmalate <-> 2-Isopropylmaleate + H2O | cytosol | 4.2.1.33 | coo:CCU_06730 or hsd:SD1D_1870 | -
rxn32500_c: (S)-2-Acetolactate methylmutase | (2S)-2-hydroxy-2-methyl-3-oxobutanoate <-> 2-Oxo-3-hydroxyisovalerate | cytosol | 1.1.1.86, 5.4.99.3 | bhu:bhn_I1558 | -
rxn31783_c: (R)-2,3-Dihydroxy-3-methylbutanoate:NADP+ oxidoreductase | NADP + 2,3-Dihydroxy-isovalerate <-> NADPH + H+ + 2-Oxo-3-hydroxyisovalerate | cytosol | 1.1.1.86 | bhu:bhn_I1558 | -
rxn32196_c: (R)-2-Methylmalate Hydro-Lyase | D-Citramalate <-> H2O + Citraconate | cytosol | 4.2.1.35 | coo:CCU_06730 or hsd:SD1D_1870 | -
rxn33387_c: 2-methylmaleate hydratase | Citraconate + H2O <-> D-erythro-3-Methylmalate | cytosol | - | coo:CCU_06730 or hsd:SD1D_1870 | -
rxn32091_c: (2R,3S)-3-methylmalate:NAD+ oxidoreductase | D-erythro-3-Methylmalate + NAD -> 2-Oxobutyrate + NADH + CO2 | cytosol | 1.1.1.85 | ral:Rumal_1042 | -
rxn27667_c: Acetolactate Synthase | Pyruvate + H+ + 2-Oxobutyrate <-> CO2 + 2-Aceto-2-hydroxybutanoate | cytosol | 2.2.1.6 | anr:Ana3638_14435 or acel:acsn021_33010 | -
rxn32798_c: (S)-2-Aceto-2-hydroxybutanoate:NADP+ oxidoreductase (isomerizing) | 2-Aceto-2-hydroxybutanoate <-> (R)-3-Hydroxy-3-methyl-2-oxopentanoate | cytosol | 1.1.1.86, 5.4.99.3 | bhu:bhn_I1558 | -
rxn31982_c: (R)-2,3-Dihydroxy-3-methylpentanoate:NADP+ oxidoreductase | NADP + 2,3-Dihydroxy-3-methylvalerate <-> NADPH + H+ + (R)-3-Hydroxy-3-methyl-2-oxopentanoate | cytosol | 1.1.1.86 | bhu:bhn_I1558 | -